IL18BP
Organism: Homo sapiens
Evidence: text mining, prediction, high-throughput screens or automatic expansion of pathway diagrams; not curated as such by hand
Identifier: O95998
Protein name: Interleukin-18-binding protein

Text-mined or predicted regulation:
- CEBPB (CCAAT/enhancer-binding protein beta) induces transcription of IL18BP [ExTRI, RegNetwork, TRED, DoRothEA confidence D; PMID 22004899]
- CEBPG (CCAAT/enhancer-binding protein gamma) induces transcription of IL18BP [ExTRI; PMID 22004899]
- IRF1 (Interferon regulatory factor 1) induces transcription of IL18BP [GEREDB; PMID 11180100]
- Transcription factors without a cited paper, each regulates transcription of IL18BP: ETS1 [PAZAR, DoRothEA confidence D]